Alpha-ribazole biosynthesis in Sulfidibacter corallicola

Class: Nucleoside biosynthesis. Proteins placed by automatic annotation (unreviewed entries).

Sub-pathway: alpha-ribazole from 5,6-dimethylbenzimidazole
Step 1 of 2: nicotinate-nucleotide--dimethylbenzimidazole phosphoribosyltransferase (EC 2.4.2.21). Genes: cobT (J3U87_07950, A0A8A4TTJ3)
  5,6-dimethylbenzimidazole + nicotinate beta-D-ribonucleotide = alpha-ribazole 5'-phosphate + nicotinate + H(+) [RHEA:11196]
